Coenzyme F0 biosynthesis in Mycobacterium gordonae

Class: Cofactor biosynthesis. Proteins placed by automatic annotation (unreviewed entries).

Member: 5-amino-6-(D-ribitylamino)uracil--L-tyrosine 4-hydroxyphenyl transferase (EC 2.5.1.147); 7,8-didemethyl-8-hydroxy-5-deazariboflavin synthase (EC 4.3.1.32). Genes: fbiC (AWC08_11210, A0A1X1V8T6)
  5-amino-6-(D-ribitylamino)uracil + L-tyrosine + S-adenosyl-L-methionine = 5-amino-5-(4-hydroxybenzyl)-6-(D-ribitylimino)-5,6-dihydrouracil + 2-iminoacetate + 5'-deoxyadenosine + L-methionine + H(+) [RHEA:55200]
  5-amino-5-(4-hydroxybenzyl)-6-(D-ribitylimino)-5,6-dihydrouracil + S-adenosyl-L-methionine = 7,8-didemethyl-8-hydroxy-5-deazariboflavin + 5'-deoxyadenosine + L-methionine + NH4(+) + H(+) [RHEA:55204]
